EMBL GEMs Sanguibacter suarezii NBRC 16159: Amino acids and related molecules
Organism: Sanguibacter suarezii NBRC 16159
6 reactions and 4 genes.
The model file names no subsystems; reactions are grouped by the subsystem or pathway that their identifiers have in BiGG, VMH, KEGG or MetaCyc, so a group may be only a fragment of its pathway.

- N2-Acetyl-L-ornithine + H2O -> Acetate + L Ornithine in the cytosol. Acetylornithine deacetylase (EC 3.5.1.14, 3.5.1.16), encoded by WP_066463145.1.
- H2O + N6 Acetyl LL 2 6 diaminopimelate <-> LL-2,6-Diaminoheptanedioate + Acetate in the cytosol. N6 acetyl LL 2 6 diaminoheptanedioate amidohydrolase, encoded by WP_066464023.1.
- 2-Oxoglutarate + L Ornithine -> L-Glutamate + L-Glutamate 5-semialdehyde in the cytosol. Ornithine transaminase (EC 2.6.1.13), encoded by WP_066465395.1.
- L-Glutamate + N Acetyl L 2 amino 6 oxopimelate -> 2-Oxoglutarate + N6 Acetyl LL 2 6 diaminopimelate in the cytosol. Acetyl L L diaminopimelate aminotransferase, no gene assigned.
- Acetyl-CoA + H2O + 2,3,4,5-Tetrahydrodipicolinate -> CoA + N Acetyl L 2 amino 6 oxopimelate in the cytosol. Tetrahydrodipicolinate acetyltransferase (EC 2.3.1.-, 2.3.1.89), encoded by WP_083942339.1.
- L-Cysteate -> CO2 + Taurine in the cytosol. Sulfinoalanine decarboxylase (EC 4.1.1.15, 4.1.1.29), no gene assigned.

Genes: WP_066463145.1, WP_066464023.1, WP_083942339.1, WP_066465395.1